# Phytohormone action > signalling peptides > NCRP (non-cysteine-rich-peptide) category > CEP-peptide activity > CEP-precursor polypeptide

Organism: Setaria viridis
Source: MapMan bin assignment (PLAZA 5.0)

Genes assigned to this bin (9):
LOC117844492, Sevir.2G243400, Sevir.2G243500, Sevir.4G287200, Sevir.6G189300, Sevir.9G381700, Sevir.9G381800, Sevir.9G381900, Sevir.9G382000

Identifier: 11.10.1.3.1
Parent bin: Phytohormone action > signalling peptides > NCRP (non-cysteine-rich-peptide) category > CEP-peptide activity
